Organism: Isoptericola variabilis 225, genome GCF_000215105.1 (Actinomycetota); 10 of 12 orthologous groups of one pathway present.

- ModA, ABC-type molybdate transport system, periplasmic component (COG0725): ISOVA_RS11185 (WP_081474862.1, 297 aa)
- ModB, ABC-type molybdate transport system, permease component (COG4149): ISOVA_RS11180 (WP_186004546.1, 282 aa)
- MoaA, GTP 3',8-cyclase MoaA (COG2896; EC 4.1.99.22): ISOVA_RS11245 (WP_013839346.1, 364 aa)
- MoaC, Molybdenum cofactor biosynthesis enzyme MoaC (COG0315; EC 4.6.1.17): ISOVA_RS11170 (WP_013839331.1, 158 aa)
- MoaE, Molybdopterin synthase catalytic subunit MoaE (COG0314; EC 2.8.1.12): ISOVA_RS11165 (WP_013839330.1, 337 aa)
- MoaD, Molybdopterin synthase sulfur carrier subunit MoaD (COG1977; EC 2.8.1.12): ISOVA_RS11250 (WP_013839347.1, 81 aa)
- MobA, Molybdopterin-guanine dinucleotide biosynthesis protein A (COG0746; EC 2.7.7.77): ISOVA_RS11235 (WP_013839344.1, 198 aa)
- ThiF, Molybdopterin biosynthesis adenylyltransferase (COG0476; EC 2.7.7.80): ISOVA_RS03700 (WP_013837914.1, 415 aa), ISOVA_RS11255 (WP_013839348.1, 357 aa)
- MoeA, Molybdopterin Mo-transferase (COG0303; EC 2.10.1.1): ISOVA_RS11230 (WP_013839343.1, 465 aa), ISOVA_RS16140 (WP_081474861.1, 752 aa)
- MoaB, Molybdopterin adenylyltransferase MoaB/MogA (COG0521; EC 2.7.7.75): ISOVA_RS11165 (WP_013839330.1, 337 aa)
Not found in this genome: ModC (COG4148), MobB (COG1763)

Pathway or system: Molybdopterin biosynthesis.
